Organism: Penicillium coprophilum. Proteins placed by automatic annotation (unreviewed entries).

Other members. Genes: PENCOP_c010G00292 (A0A1V6UG13), PENCOP_c008G07798 (A0A1V6UJK8), PENCOP_c006G03249 (A0A1V6UNH5)

Pathway: oxidative phosphorylation (energy metabolism) in Penicillium coprophilum.
